AMP biosynthesis via de novo pathway in Rheinheimera lutimaris

Class: Purine metabolism. Proteins placed by automatic annotation (unreviewed entries).

Sub-pathway: AMP from IMP
Step 1 of 2: adenylosuccinate synthase (EC 6.3.4.4). Genes: purA (HRH59_17365, A0A7Y5EMJ5)
  IMP + L-aspartate + GTP = N(6)-(1,2-dicarboxyethyl)-AMP + GDP + phosphate + 2 H(+) [RHEA:15753]
Step 2 of 2: adenylosuccinate lyase (EC 4.3.2.2). Genes: purB (HRH59_02865, A0A7Y5AN85)
  (2S)-2-[5-amino-1-(5-phospho-beta-D-ribosyl)imidazole-4-carboxamido]succinate = 5-amino-1-(5-phospho-beta-D-ribosyl)imidazole-4-carboxamide + fumarate [RHEA:23920]
  N(6)-(1,2-dicarboxyethyl)-AMP = fumarate + AMP [RHEA:16853]
